Oleoresin monoterpene volatiles biosynthesis

Organism: Vicia faba var. faba
Source: Plant Reactome R-VFA-1119593; GO: monoterpene biosynthetic process (GO:0043693)

Inferred computationally, by protein orthology, from the curated rice pathway; names of forms and residue numbers follow that pathway's proteins.

Part of: Secondary metabolism

Steps:

Reaction 1: (-)-(4S)-limonene synthase
Equation: GPP -> (-)-limonene + PPi
Takes place in: plastid stroma
Catalyst: Vfaba.Hedin2.R1.4g139760, (4S)-limonene synthase activity (EC 4.2.3.16)
Where:
  GPP = geranyl diphosphate
  (-)-limonene = (4S)-limonene

Genes (1): Vfaba.Hedin2.R1.4g139760